RNA polymerase - Vitreoscilla filiformis
KEGG pathway vff03020
Organism: Vitreoscilla filiformis (Prokaryotes > Bacteria > Betaproteobacteria > Vitreoscilla)
Genes are placed on KEGG's reference pathway by orthology. The organism may not use every step.
Class: Genetic Information Processing > Transcription

## Genes
  VITFI_CDS0795: DNA-directed RNA polymerase subunit beta [K03043; EC 2.7.7.6]
  VITFI_CDS0796: DNA-directed RNA polymerase subunit beta [K03046; EC 2.7.7.6]
  VITFI_CDS1267: DNA-directed RNA polymerase subunit alpha [K03040; EC 2.7.7.6]
  VITFI_CDS0523: DNA-directed RNA polymerase subunit omega [K03060; EC 2.7.7.6]
